L-proline biosynthesis in Asaccharospora irregularis DSM 2635

Class: Amino-acid biosynthesis. Proteins placed by automatic annotation (unreviewed entries).

Sub-pathway: L-proline from L-glutamate 5-semialdehyde
Step 1 of 1: pyrroline-5-carboxylate reductase (EC 1.5.1.2). Genes: proC (SAMN04488530_12920, A0A1M5RE99)
  L-proline + NAD(+) = (S)-1-pyrroline-5-carboxylate + NADH + 2 H(+) [RHEA:14105]
  L-proline + NADP(+) = (S)-1-pyrroline-5-carboxylate + NADPH + 2 H(+) [RHEA:14109]
